EMBL GEMs Cryobacterium psychrotolerans CGMCC 1 5382: Murein Recycling
Organism: Cryobacterium psychrotolerans CGMCC 1 5382
4 reactions and 3 genes.
The model file names no subsystems; reactions are grouped by the subsystem or pathway that their identifiers have in BiGG, VMH, KEGG or MetaCyc, so a group may be only a fragment of its pathway.

1. Murein L,D-endopeptidase (murein5px3p) (periplasm)
   H2O + Two disacharide linked murein units, pentapeptide corsslinked tripeptide (A2pm->A2pm) (middle of chain) -> Two linked disacharide pentapeptide and tripeptide murein units (uncrosslinked, middle of chain)  (periplasm)
   Genes: WP_092323697.1 or WP_092323705.1 or WP_092323914.1

2. Murein lytic transglycosylase (murein4p3p) (periplasm)
   Two linked disacharide tetrapeptide and tripeptide murein units (uncrosslinked, middle of chain) -> N-Acetyl-D-glucosamine(anhydrous)N-Acetylmuramyl-tripeptide + N-Acetyl-D-glucosamine(anhydrous)N-Acetylmuramyl-tetrapeptide  (periplasm)

3. N-Acetyl-D-glucosamine(anhydrous)N-Acetylmuramyl-tripeptide amidase (periplasm)
   N-Acetyl-D-glucosamine(anhydrous)N-Acetylmuramyl-tripeptide + H2O -> L-alanine-D-glutamate-meso-2,6-diaminoheptanedioate + N-Acetyl-D-glucosamine(anhydrous)N-Acetylmuramic acid  (periplasm)

4. N-Acetyl-D-glucosamine(anhydrous)N-Acetylmuramyl-tetrapeptide amidase (periplasm)
   N-Acetyl-D-glucosamine(anhydrous)N-Acetylmuramyl-tetrapeptide + H2O -> L-alanine-D-glutamate-meso-2,6-diaminoheptanedioate-D-alanine + N-Acetyl-D-glucosamine(anhydrous)N-Acetylmuramic acid  (periplasm)

Genes: WP_092323697.1, WP_092323705.1, WP_092323914.1